Organism: Zea mays CML333
Source: MaizeGDB_E2P2_CML333 E2P2 pathway table (computationally predicted pathway/genome database)

Steps:
1. a 2,3,4-saturated fatty acid + coenzyme A + ATP => a 2,3,4-saturated fatty acyl CoA + diphosphate + AMP (EC 6.2.1)
   no enzyme is linked to this step in the database
2. a 2,3,4-saturated fatty acyl CoA + dioxygen => a (2E)-2-enoyl-CoA + hydrogen peroxide (EC 1.3.3.6)
   enzyme: acyl-CoA oxidase, encoded by Zm00026ab123610, Zm00026ab149020, Zm00026ab168530, Zm00026ab171440, Zm00026ab262580, Zm00026ab285080, Zm00026ab378970, Zm00026ab382480
3. a (2E)-2-enoyl-CoA + H2O <=> a 2,3,4-saturated (3S)-3-hydroxyacyl-CoA (EC 4.2.1.17)
   enzyme: enoyl-CoA hydratase, encoded by Zm00026ab022890, Zm00026ab115890, Zm00026ab115960, Zm00026ab116020, Zm00026ab116060, Zm00026ab116070, Zm00026ab205780, Zm00026ab239950, Zm00026ab239960, Zm00026ab239970, Zm00026ab251740, Zm00026ab251750, Zm00026ab288800, Zm00026ab322240, Zm00026ab343890, Zm00026ab412200
4. a 2,3,4-saturated (3S)-3-hydroxyacyl-CoA + NAD+ <=> a 2,3,4-saturated 3-oxoacyl-CoA + NADH + H+ (EC 1.1.1.35)
   enzyme: 3-hydroxyacyl-CoA dehydrogenase, encoded by Zm00026ab205780, Zm00026ab239950, Zm00026ab239960, Zm00026ab239970, Zm00026ab288800, Zm00026ab343890, Zm00026ab372250
5. a 2,3,4-saturated 3-oxoacyl-CoA + coenzyme A => a 2,3,4-saturated fatty acyl CoA + acetyl-CoA (EC 2.3.1.16)
   enzyme: acetyl-CoA C-acyltransferase, encoded by Zm00026ab149080, Zm00026ab161510, Zm00026ab177050, Zm00026ab224890, Zm00026ab261790, Zm00026ab313370

Genes (31): Zm00026ab123610, Zm00026ab149020, Zm00026ab168530, Zm00026ab171440, Zm00026ab262580, Zm00026ab285080, Zm00026ab378970, Zm00026ab382480, Zm00026ab022890, Zm00026ab115890, Zm00026ab115960, Zm00026ab116020, Zm00026ab116060, Zm00026ab116070, Zm00026ab205780, Zm00026ab239950, Zm00026ab239960, Zm00026ab239970, Zm00026ab251740, Zm00026ab251750, Zm00026ab288800, Zm00026ab322240, Zm00026ab343890, Zm00026ab412200, Zm00026ab372250, Zm00026ab149080, Zm00026ab161510, Zm00026ab177050, Zm00026ab224890, Zm00026ab261790, Zm00026ab313370

This is the pathway fatty acid β-oxidation II (peroxisome)

Identifier: PWY-5136
Synonyms: fatty acid β-oxidation II (plants)
Pathway class: Fatty Acid Degradation
Part of: superpathway of glyoxylate cycle and fatty acid degradation
Linked pathways: a (2E)-2-enoyl-CoA -> fatty acid β-oxidation III (unsaturated, odd number); a 2,3,4-saturated (3S)-3-hydroxyacyl-CoA -> unsaturated, even numbered fatty acid β-oxidation
Evidence in the reference record: computational

Summary (from the reference record of this pathway):
The major site for fatty acid β-oxidation in animal cells is the mitochondrion. In plant cells, on the other side, the major sites are the peroxisome and glyoxysome (a specialized peroxisome found only in germinating seeds). The mitochondrion is also active, but is most likely reponsible only for degradation of branched-chain fatty acids. Another major difference lies in the structure of the enzymes. In animal mitochondria each enzyme of β-oxidation is a separate soluble protein. In contrast, plant peroxisomes and glyoxysomes contain multifunctional proteins (MFP) that catalyze multiple steps of the pathway. The main biochemical difference between the animal and bacterial β-oxidation pathway (see fatty acid β-oxidation I (generic)) and the plant peroxisomal counterpart lies in the first step, which converts an acyl-CoA to a (2E)-2-enoyl-CoA. In bacteria or animal mitochondria, this reaction is catalyzed by acyl-CoA dehydrogenase. The electrons removed by the oxidation pass through the respiratory chain to oxygen, generating water as the final product. In plant peroxisomes, this reaction is catalyzed by short-chain acyl-CoA oxidase. The electrons pass directly to oxygen and produce hydrogen peroxide, which is immediately cleaved by peroxisomal catalases. It is still debated whether fatty acids are activated to acyl-CoAs prior or after their transportation into peroxisomes. Two peroxisomal acyl-CoA synthetases have been recently identified and characterized from Arabidopsis thaliana [PMID 12366803]. Both enzymes are able to activate the full spectrum of fatty acids naturally found in the seed, and both genes are strongly induced during seed germination. These observations suggest that the two peroxisomal enzymes are involved in the fatty acid β-oxidation pathway.
